Galactose metabolism in Pelotomaculum thermopropionicum SI

Class: Carbohydrate metabolism. Proteins placed by automatic annotation (unreviewed entries).

Member: UDP-glucose 4-epimerase (EC 5.1.3.2). Genes: GalE (PTH_0441, A5D557)
  UDP-alpha-D-glucose = UDP-alpha-D-galactose [RHEA:22168]
Other members. Genes: GalT (PTH_1331, A5D2M8)
